N(7)-methylguanine-tRNA biosynthesis in Mucor plumbeus

Class: tRNA modification. Proteins placed by automatic annotation (unreviewed entries).

Member: tRNA (guanine(46)-N(7))-methyltransferase (EC 2.1.1.33). Genes: TRM8 (INT46_000391, A0A8H7QG50)
  guanosine(46) in tRNA + S-adenosyl-L-methionine = N(7)-methylguanosine(46) in tRNA + S-adenosyl-L-homocysteine [RHEA:42708]
Other members. Genes: INT46_006347 (A0A8H7QIW8)
